Organism: Metabacillus sediminilitoris DSL-17, genome GCF_009720625.1 (Bacilli); 4 of 7 orthologous groups of one pathway present.

- Dcd, dCTP deaminase (COG0717; EC 3.5.4.13): GMB29_RS11155 (WP_136358843.1, 190 aa)
- Dut2, Dimeric dUTPase (COG4508; EC 3.6.1.23): GMB29_RS20730 (WP_136351992.1, 163 aa)
- ThyA, Thymidylate synthase (COG0207; EC 2.1.1.45): GMB29_RS16020 (WP_136358068.1, 264 aa)
- Tmk, Thymidylate kinase (COG0125; EC 2.7.4.9): GMB29_RS00200 (WP_211091276.1, 209 aa)
Not found in this genome: NrdD (COG1328), Dut (COG0756), ThyX (COG1351)

Pathway or system: Thymidylate biosynthesis.
